L-phenylalanine degradation in Caenorhabditis tropicalis

Class: Amino-acid degradation. Proteins placed by automatic annotation (unreviewed entries).

Sub-pathway: acetoacetate and fumarate from L-phenylalanine
Step 1 of 6: phenylalanine 4-monooxygenase (EC 1.14.16.1). Genes: A0A1I7UBP8
  (6R)-L-erythro-5,6,7,8-tetrahydrobiopterin + L-phenylalanine + O2 = (4aS,6R)-4a-hydroxy-L-erythro-5,6,7,8-tetrahydrobiopterin + L-tyrosine [RHEA:20273]
Step 4 of 6: homogentisate 1,2-dioxygenase (EC 1.13.11.5). Genes: A0A1I7T4E8
  homogentisate + O2 = 4-maleylacetoacetate + H(+) [RHEA:15449]
Step 5 of 6: maleylacetoacetate isomerase (EC 5.2.1.2). Genes: A0A1I7TQC5, A0A1I7TQC6, A0A1I7URQ6, A0A1I7USM1
  4-maleylacetoacetate = 4-fumarylacetoacetate [RHEA:14817]
Step 6 of 6: fumarylacetoacetase (EC 3.7.1.2). Genes: A0A1I7TJ50
  4-fumarylacetoacetate + H2O = acetoacetate + fumarate + H(+) [RHEA:10244]
